LPS core biosynthesis in Acetobacter pomorum

Class: Bacterial outer membrane biogenesis. Proteins placed by automatic annotation (unreviewed entries).

Member: D-glycero-beta-D-manno-heptose 1-phosphate adenylyltransferase (EC 2.7.7.70); D-glycero-beta-D-manno-heptose-7-phosphate kinase (EC 2.7.1.167). Genes: hldE (CSR02_06855, A0A2G4RCP3)
  D-glycero-beta-D-manno-heptose 1-phosphate + ATP + H(+) = ADP-D-glycero-beta-D-manno-heptose + diphosphate [RHEA:27465]
  D-glycero-beta-D-manno-heptose 7-phosphate + ATP = D-glycero-beta-D-manno-heptose 1,7-bisphosphate + ADP + H(+) [RHEA:27473]
Member: lipid IVA 3-deoxy-D-manno-octulosonic acid transferase (EC 2.4.99.12). Genes: CSR02_11705 (A0A2G4RAV3)
  lipid IVA (E. coli) + CMP-3-deoxy-beta-D-manno-octulosonate = alpha-Kdo-(2->6)-lipid IVA (E. coli) + CMP + H(+) [RHEA:28066]
